Organism: Pseudodesulfovibrio hydrargyri. Proteins placed by automatic annotation (unreviewed entries).

Sub-pathway: spermidine from putrescine
Step 1 of 1: spermidine synthase (EC 2.5.1.16); thermospermine synthase (EC 2.5.1.79). Genes: speE (BerOc1_02144, A0A1J5MUA7)
  S-adenosyl 3-(methylsulfanyl)propylamine + putrescine = S-methyl-5'-thioadenosine + spermidine + H(+) [RHEA:12721]
  S-adenosyl 3-(methylsulfanyl)propylamine + spermidine = thermospermine + S-methyl-5'-thioadenosine + H(+) [RHEA:30515]

Pathway: spermidine biosynthesis (amine and polyamine biosynthesis) in Pseudodesulfovibrio hydrargyri.
